Acetyl-CoA biosynthesis in Acidipila rosea

Class: Metabolic intermediate biosynthesis. Proteins placed by automatic annotation (unreviewed entries).

Sub-pathway: acetyl-CoA from acetate
Step 1 of 2: acetate kinase (EC 2.7.2.1). Genes: ackA (C7378_2710, A0A4R1L255)
  acetate + ATP = acetyl phosphate + ADP [RHEA:11352]
